Organism: Lupinus albus
Source: MapMan bin assignment (PLAZA 5.0)

Genes assigned to this bin (29):
Lalb_Chr02g0160501, Lalb_Chr19g0136841, Lalb_Chr09g0334061, Lalb_Chr13g0299811, Lalb_Chr06g0175741, Lalb_Chr01g0004641, Lalb_Chr15g0082551, Lalb_Chr03g0027791, Lalb_Chr19g0129331, Lalb_Chr05g0228391, Lalb_Chr12g0199701, Lalb_Chr09g0326151, Lalb_Chr06g0170051, Lalb_Chr09g0334821, Lalb_Chr03g0036331, Lalb_Chr03g0026661, Lalb_Chr12g0210711, Lalb_Chr18g0050501, Lalb_Chr14g0375161, Lalb_Chr20g0110801, Lalb_Chr17g0349061, Lalb_Chr07g0180761, Lalb_Chr04g0247411, Lalb_Chr13g0290321, Lalb_Chr04g0247651,
Lalb_Chr05g0216591, Lalb_Chr02g0151151, Lalb_Chr01g0003691, Lalb_Chr03g0042351

MapMan bin: Cell cycle organisation > cell cycle control > cyclin-dependent regulation > cyclin-dependent protein kinase inhibitor activities > inhibitor (SIM)
Identifier: 13.1.1.3.2
Parent bin: Cell cycle organisation > cell cycle control > cyclin-dependent regulation > cyclin-dependent protein kinase inhibitor activities
